One subsystem of EMBL GEMs Nocardia puris NBRC 108233, a genome-scale metabolic model of Nocardia puris NBRC 108233: 17 reactions and 35 genes.
The model file names no subsystems; reactions are grouped by the subsystem or pathway that their identifiers have in BiGG, VMH, KEGG or MetaCyc, so a group may be only a fragment of its pathway.

reaction | equation | compartment | EC | gene rule | PMID
Cytochrome oxidase bd (ubiquinol-8: 2 protons) | 2 H+ [cytosol] + 0.5 O2 [cytosol] + Ubiquinol-8 [cytosol] -> H2O [cytosol] + Ubiquinone-8 [cytosol] + 2 H+ [extracellular space] | several | - | WP_067504817.1 and WP_067504821.1 and WP_067504824.1 and WP_084537388.1 | -
Formate dehydrogenase (quinone-8: 2 protons) | Formate [cytosol] + 3 H+ [cytosol] + Ubiquinone-8 [cytosol] -> CO2 [cytosol] + Ubiquinol-8 [cytosol] + 2 H+ [extracellular space] | several | 1.2.2.1 | WP_067509733.1 | -
Glucose dehydrogenase (ubiquinone-8 as acceptor) (periplasm) | Ubiquinone-8 [cytosol] + D-Glucose [periplasm] + H2O [periplasm] -> Ubiquinol-8 [cytosol] + D-Gluconate [periplasm] + H+ [periplasm] | several | - | WP_067512156.1 | -
L-Lactate dehydrogenase (ubiquinone) | L-Lactate + Ubiquinone-8 -> Pyruvate + Ubiquinol-8 | cytosol | 1.1.2.3 | WP_067509701.1 or WP_067513920.1 | -
NADH dehydrogenase (ubiquinone-8 ) | H+ + Nicotinamide adenine dinucleotide - reduced + Ubiquinone-8 -> Nicotinamide adenine dinucleotide + Ubiquinol-8 | cytosol | - | WP_067502200.1 or WP_067510327.1 | -
NADH dehydrogenase (demethylmenaquinone-8 & 0 protons) | 2-Demethylmenaquinone 8 + H+ + Nicotinamide adenine dinucleotide - reduced -> 2-Demethylmenaquinol 8 + Nicotinamide adenine dinucleotide | cytosol | - | WP_067502200.1 or WP_067510327.1 | -
NADPH Quinone Reductase (Ubiquinone-8) | H+ + Nicotinamide adenine dinucleotide phosphate - reduced + Ubiquinone-8 -> Nicotinamide adenine dinucleotide phosphate + Ubiquinol-8 | cytosol | - | WP_067509490.1 | -
NAD transhydrogenase | Nicotinamide adenine dinucleotide + Nicotinamide adenine dinucleotide phosphate - reduced -> Nicotinamide adenine dinucleotide - reduced + Nicotinamide adenine dinucleotide phosphate | cytosol | 1.6.1.3 | WP_067504108.1 or (WP_067510510.1 and WP_067510512.1 and WP_067510514.1) | -
Nitrate reductase (Ubiquinol-8) | 2 H+ [cytosol] + Nitrate [cytosol] + Ubiquinol-8 [cytosol] -> H2O [cytosol] + Nitrite [cytosol] + Ubiquinone-8 [cytosol] + 2 H+ [extracellular space] | several | - | WP_067510041.1 and WP_067510042.1 and WP_067510043.1 and WP_067510175.1 | -
Nitrite Reductase (NADH) | 5 H+ + 3 Nicotinamide adenine dinucleotide - reduced + Nitrite -> 2 H2O + 3 Nicotinamide adenine dinucleotide + Ammonium | cytosol | 1.7.1.4 | WP_067510045.1 and WP_067510046.1 and WP_067511978.1 | -
QRr | H+ + Nicotinamide adenine dinucleotide phosphate - reduced + Ubiquinone -> Nicotinamide adenine dinucleotide phosphate + Ubiquinol | cytosol | - | WP_067509703.1 | -
Thioredoxin reductase (NADPH) | H+ + Nicotinamide adenine dinucleotide phosphate - reduced + Oxidized thioredoxin -> Nicotinamide adenine dinucleotide phosphate + Reduced thioredoxin | cytosol | 1.8.1.9 | WP_067502506.1 or WP_067502793.1 or WP_067507075.1 or WP_067508487.1 or WP_067511398.1 | -
CYO1a | 2 H+ [cytosol] + 2 Ferricytochrome c [cytosol] + Ubiquinol [cytosol] -> 2 H+ [extracellular space] + 2 Ferrocytochrome c C42H53FeN8O6S2 [cytosol] + Ubiquinone [cytosol] | several | - | WP_067511101.1 and WP_067511102.1 and WP_084537871.1 | -
CYO1b | 0.5 O2 + 2 Ferrocytochrome c C42H53FeN8O6S2 -> H2O + 2 Ferricytochrome c | cytosol | - | WP_067509492.1 and WP_067511103.1 and WP_084537772.1 and WP_084537877.1 | -
L-Lactate dehydrogenase (menaquinone) | L-Lactate + Menaquinone 8 -> Menaquinol 8 + Pyruvate | cytosol | 1.1.2.3 | WP_067509701.1 or WP_067513920.1 | -
Nitrate reductase (Menaquinol-8) | 2 H+ [cytosol] + Menaquinol 8 [cytosol] + Nitrate [cytosol] -> H2O [cytosol] + Menaquinone 8 [cytosol] + Nitrite [cytosol] + 2 H+ [extracellular space] | several | - | WP_067510041.1 and WP_067510042.1 and WP_067510043.1 and WP_067510175.1 | -
NADH dehydrogenase (menaquinone-8 & 0 protons) | H+ + Menaquinone 8 + Nicotinamide adenine dinucleotide - reduced -> Menaquinol 8 + Nicotinamide adenine dinucleotide | cytosol | - | WP_067502200.1 or WP_067510327.1 | -

Subsystem: Oxidative Phosphorylation